A KEGG organism pathway
Organism: Paenibacillus odorifer (Prokaryotes > Bacteria > Bacilli > Paenibacillus)
The steps and any description are KEGG's general ones. This genome's genes are matched to them by orthology.

[Interactions and regulation (reference wiring, genes placed by orthology)]
PODO_12150 [ptsI]/PODO_08225 [ptsI] activates PODO_08220 [ptsH]/PODO_12220 [ptsH] by phosphorylation.
PODO_08220 [ptsH]/PODO_12220 [ptsH] activates PODO_13580 [crr], PODO_13585 [nagE], PODO_18960 [scrA], PODO_22730 [bglF]/PODO_26260 [bglF], the complex of PODO_15560 [treB] + PODO_13580 [crr], the complex of PODO_14905 [celB]/PODO_22655 [celB] + PODO_14895 [celA]/PODO_22660 [celA] + PODO_14900 [celC]/PODO_22665 [celC] and PODO_08215 [ptsG]/PODO_12145 [ptsG] by phosphorylation.
PODO_13580 [crr] is linked to D-Glucose 6-phosphate (relation type not given).
PODO_08215 [ptsG]/PODO_12145 [ptsG] is linked to D-Glucose 6-phosphate (relation type not given).
PODO_13585 [nagE] is linked to N-Acetyl-D-glucosamine 6-phosphate (relation type not given).
PODO_13580 [crr] is linked to Maltose 6'-phosphate/D-Glucose 6-phosphate (relation type not given).
PODO_22730 [bglF]/PODO_26260 [bglF] is linked to Arbutin 6-phosphate/Salicin 6-phosphate (relation type not given).
PODO_18960 [scrA] is linked to Sucrose 6-phosphate (relation type not given).
PODO_13580 [crr] is linked to Arbutin 6-phosphate/Salicin 6-phosphate/6-Phospho-beta-D-glucosyl-(1,4)-D-glucose (relation type not given).
PODO_13580 [crr] is linked to N-Acetylmuramic acid 6-phosphate (relation type not given).
The complex of PODO_15560 [treB] + PODO_13580 [crr] is linked to alpha,alpha'-Trehalose 6-phosphate (relation type not given).
The complex of PODO_14905 [celB]/PODO_22655 [celB] + PODO_14895 [celA]/PODO_22660 [celA] + PODO_14900 [celC]/PODO_22665 [celC] is linked to N,N'-Diacetylchitobiose 6'-phosphate/6-Phospho-beta-D-glucosyl-(1,4)-D-glucose (relation type not given).
PODO_08220 [ptsH]/PODO_12220 [ptsH] activates PODO_22000 [fruA] by phosphorylation.
D-Glucose is linked to PODO_13580 [crr] (relation type not given).
PODO_22005 [fruK] is linked to beta-D-Fructose 1,6-bisphosphate (relation type not given).
N-Acetyl-D-glucosamine is linked to PODO_13585 [nagE] (relation type not given).
Maltose/D-Glucose is linked to PODO_13580 [crr] (relation type not given).
D-Glucose/D-Glucoside is linked to PODO_08215 [ptsG]/PODO_12145 [ptsG] (relation type not given).
Sucrose is linked to PODO_18960 [scrA] (relation type not given).
Arbutin/Salicin is linked to PODO_22730 [bglF]/PODO_26260 [bglF] (relation type not given).
Arbutin/Salicin/Cellobiose is linked to PODO_13580 [crr] (relation type not given).
alpha,alpha-Trehalose is linked to the complex of PODO_15560 [treB] + PODO_13580 [crr] (relation type not given).
N-Acetylmuramate is linked to PODO_13580 [crr] (relation type not given).
Cellobiose/Chitobiose is linked to the complex of PODO_14905 [celB]/PODO_22655 [celB] + PODO_14895 [celA]/PODO_22660 [celA] + PODO_14900 [celC]/PODO_22665 [celC] (relation type not given).

[Genes]
PODO_12150: phosphoenolpyruvate-protein phosphotransferase [K08483; EC 2.7.3.9]
PODO_08225: phosphoenolpyruvate-protein phosphotransferase [K08483; EC 2.7.3.9]
PODO_08220: PTS maltose transporter subunit IIBC [K02784]
PODO_12220: PTS sugar transporter [K02784]
PODO_08215: PTS system glucose-specific transporter subunit IICBA [K20118; EC 2.7.1.199]
PODO_12145: PTS glucose transporter subunit IIA [K20118; EC 2.7.1.199]
PODO_13580: PTS glucose transporter subunit IIA [K02777; EC 2.7.1.-]
PODO_13585: PTS sugar transporter [K02804; EC 2.7.1.193]
PODO_18960: permease [K02810; EC 2.7.1.211]
PODO_22730: PTS sugar transporter subunit IIBC [K02757; EC 2.7.1.-]
PODO_26260: PTS beta-glucoside transporter subunit IIABC [K02757; EC 2.7.1.-]
PODO_15560: PTS beta-glucoside transporter subunit IIABC [K02819; EC 2.7.1.201]
PODO_14900: PTS dihydroxyacetone transporter [K02759; EC 2.7.1.196, 2.7.1.205]
PODO_22665: PTS mannose transporter subunit IIA [K02759; EC 2.7.1.196, 2.7.1.205]
PODO_14895: PTS cellobiose transporter subunit IIB [K02760; EC 2.7.1.196, 2.7.1.205]
PODO_22660: PTS sugar transporter [K02760; EC 2.7.1.196, 2.7.1.205]
PODO_14905: oligo-beta-mannoside permease IIC protein [K02761]
PODO_22655: PTS cellbiose transporter subunit IIC [K02761]
PODO_22000: PTS fructose transporter subunit IIC [K02770; EC 2.7.1.202]
PODO_22005: phosphofructokinase [K00882; EC 2.7.1.56]

Name of this pathway: Phosphotransferase system (PTS) - Paenibacillus odorifer
KEGG pathway pod02060
Class: Environmental Information Processing > Membrane transport
